EMBL GEMs Microtetraspora glauca NBRC 14761: Murein Recycling
Organism: Microtetraspora glauca NBRC 14761
26 reactions and 23 genes.
The model file names no subsystems; reactions are grouped by the subsystem or pathway that their identifiers have in BiGG, VMH, KEGG or MetaCyc, so a group may be only a fragment of its pathway.

1. D-alanine-D-alanine dipeptidase, EC 3.4.13.22
   D-Alanyl-D-alanine + H2O => 2 D-Alanine  (cytosol)
   Genes: WP_061253327.1 or WP_061257625.1

2. Murein D,D-endopeptidase (murein5px4p) (periplasm)
   H2O + Two disacharide linked murein units, pentapeptide crosslinked tetrapeptide (A2pm->D-ala) (middle of chain) => Two linked disacharide pentapeptide and tetrapeptide murein units (uncrosslinked, middle of chain)  (periplasm)
   Genes: WP_061258704.1 or WP_063819015.1 or WP_082776778.1

3. Murein D,D-endopeptidase (murein4px4px4p) (periplasm)
   H2O + Three disacharide linked murein units (tetrapeptide crosslinked tetrapeptide (A2pm->D-ala) & tetrapeptide corsslinked tetrapeptide (A2pm->D-ala)) (middle of chain) => Three disacharide linked murein units (tetrapeptide crosslinked tetrapeptide (A2pm->D-ala), one uncrosslinked tetrapaptide) (middle of chain)  (periplasm)
   Genes: WP_061258704.1 or WP_063819015.1 or WP_082776778.1

4. Murein lytic transglycosylase (murein4px4p4p) (periplasm)
   Three disacharide linked murein units (tetrapeptide crosslinked tetrapeptide (A2pm->D-ala), one uncrosslinked tetrapaptide) (middle of chain) => N-Acetyl-D-glucosamine(anhydrous)N-Acetylmuramyl-tetrapeptide + Two disacharide linked murein units, tetrapeptide corsslinked tetrapeptide (A2pm->D-ala) (middle of chain)  (periplasm)
   Genes: WP_082776847.1

5. N-Acetyl-D-glucosamine(anhydrous)N-Acetylmuramyl-tetrapeptide amidase (periplasm)
   N-Acetyl-D-glucosamine(anhydrous)N-Acetylmuramyl-tetrapeptide + H2O => L-alanine-D-glutamate-meso-2,6-diaminoheptanedioate-D-alanine + N-Acetyl-D-glucosamine(anhydrous)N-Acetylmuramic acid  (periplasm)
   Genes: WP_061256671.1

6. Tetrapeptide (LalaDgluMdapDala) transport via ABC system (periplasm)
   ATP [cytosol] + H2O [cytosol] + L-alanine-D-glutamate-meso-2,6-diaminoheptanedioate-D-alanine [periplasm] => L-alanine-D-glutamate-meso-2,6-diaminoheptanedioate-D-alanine [cytosol] + ADP [cytosol] + H+ [cytosol] + Phosphate [cytosol]
   Genes: (WP_061255653.1 and WP_061259205.1 and WP_061260763.1 and WP_061260769.1 and WP_061260915.1) or (WP_061255653.1 and WP_061260763.1 and WP_061260769.1 and WP_061260915.1 and WP_061261434.1)

7. Tetrapeptide L,D-carboxypeptidase
   L-alanine-D-glutamate-meso-2,6-diaminoheptanedioate-D-alanine + H2O => L-alanine-D-glutamate-meso-2,6-diaminoheptanedioate + D-Alanine  (cytosol)
   Genes: WP_061255607.1

8. UDP-N-acetylmuramate:L-alanyl-gamma-D-glutamyl-meso-diaminopimelate ligase
   L-alanine-D-glutamate-meso-2,6-diaminoheptanedioate + ATP + UDP-N-acetylmuramate => ADP + H+ + Phosphate + UDP-N-acetylmuramoyl-L-alanyl-D-gamma-glutamyl-meso-2,6-diaminopimelate  (cytosol)

9. GlcNAc-anhMurNAc tetrapeptide transport in via proton symport (periplasm)
   N-Acetyl-D-glucosamine(anhydrous)N-Acetylmuramyl-tetrapeptide [periplasm] + H+ [periplasm] => N-Acetyl-D-glucosamine(anhydrous)N-Acetylmuramyl-tetrapeptide [cytosol] + H+ [cytosol]

10. N-Acetyl-D-glucosamine(anhydrous)N-Acetylmuramyl-tetrapeptide amidase
   N-Acetyl-D-glucosamine(anhydrous)N-Acetylmuramyl-tetrapeptide + H2O => L-alanine-D-glutamate-meso-2,6-diaminoheptanedioate-D-alanine + N-Acetyl-D-glucosamine(anhydrous)N-Acetylmuramic acid  (cytosol)
   Genes: WP_061256671.1 or WP_061261442.1

11. N-Acetyl-D-glucosamine(anhydrous)N-Acetylmuramyl beta -1,4-N-acetylglucosaminidase
   N-Acetyl-D-glucosamine(anhydrous)N-Acetylmuramic acid + H2O => N-Acetyl-D-glucosamine + 1,6-anhydrous-N-Acetylmuramate  (cytosol)
   Genes: WP_061253712.1 or WP_082776471.1

12. N-acetylglucosamine kinase, EC 2.7.1.59
   N-Acetyl-D-glucosamine + ATP => N-Acetyl-D-glucosamine 6-phosphate + ADP + H+  (cytosol)

13. 1,6-anhydrous-N-Acetylmuramate kinase
   1,6-anhydrous-N-Acetylmuramate + ATP + H2O => N-acetylmuramate 6-phosphate + ADP + H+  (cytosol)
   Genes: WP_061254777.1

14. N-Acetyl-D-glucosamine(anhydrous)N-Acetylmuramyl-tetrapeptide L,D-carboxypeptidase
   N-Acetyl-D-glucosamine(anhydrous)N-Acetylmuramyl-tetrapeptide + H2O => D-Alanine + N-Acetyl-D-glucosamine(anhydrous)N-Acetylmuramyl-tripeptide  (cytosol)
   Genes: WP_061255607.1

15. N-Acetyl-D-glucosamine(anhydrous)N-Acetylmuramyl-tripeptide amidase
   N-Acetyl-D-glucosamine(anhydrous)N-Acetylmuramyl-tripeptide + H2O => L-alanine-D-glutamate-meso-2,6-diaminoheptanedioate + N-Acetyl-D-glucosamine(anhydrous)N-Acetylmuramic acid  (cytosol)
   Genes: WP_061256671.1 or WP_061261442.1

16. N-Acetyl-D-glucosamine(anhydrous)N-Acetylmuramyl-tripeptide beta -1,4-N-acetylglucosaminidase
   N-Acetyl-D-glucosamine(anhydrous)N-Acetylmuramyl-tripeptide + H2O => N-Acetyl-D-glucosamine + 1,6-anhydrous-N-Acetylmuramyl-tripeptide  (cytosol)
   Genes: WP_061253712.1 or WP_082776471.1

17. Anhydrous-N-Acetylmuramyl-tripeptide amidase
   1,6-anhydrous-N-Acetylmuramyl-tripeptide + H2O => L-alanine-D-glutamate-meso-2,6-diaminoheptanedioate + 1,6-anhydrous-N-Acetylmuramate  (cytosol)
   Genes: WP_061256671.1 or WP_061261442.1

18. N-Acetyl-D-glucosamine(anhydrous)N-Acetylmuramyl-tetrapeptide beta -1,4-N-acetylglucosaminidase
   N-Acetyl-D-glucosamine(anhydrous)N-Acetylmuramyl-tetrapeptide + H2O => N-Acetyl-D-glucosamine + 1,6-anhydrous-N-Acetylmuramyl-tetrapeptide  (cytosol)
   Genes: WP_061253712.1 or WP_082776471.1

19. Anhydrous-N-Acetylmuramyl-tetrapeptide amidase
   1,6-anhydrous-N-Acetylmuramyl-tetrapeptide + H2O => L-alanine-D-glutamate-meso-2,6-diaminoheptanedioate-D-alanine + 1,6-anhydrous-N-Acetylmuramate  (cytosol)
   Genes: WP_061256671.1 or WP_061261442.1

20. Anhydrous-N-Acetylmuramyl-tetrapeptide L,D-carboxypeptidase
   1,6-anhydrous-N-Acetylmuramyl-tetrapeptide + H2O => D-Alanine + 1,6-anhydrous-N-Acetylmuramyl-tripeptide  (cytosol)
   Genes: WP_061255607.1

21. Murein D,D-endopeptidase (murein4px4p) (periplasm)
   H2O + Two disacharide linked murein units, tetrapeptide corsslinked tetrapeptide (A2pm->D-ala) (middle of chain) => Two linked disacharide tetrapeptide murein units (uncrosslinked, middle of chain)  (periplasm)
   Genes: WP_061258704.1 or WP_063819015.1 or WP_082776778.1

22. Murein lytic transglycosylase (murein4p4p) (periplasm)
   Two linked disacharide tetrapeptide murein units (uncrosslinked, middle of chain) => 2 N-Acetyl-D-glucosamine(anhydrous)N-Acetylmuramyl-tetrapeptide  (periplasm)
   Genes: WP_082776847.1

23. Murein L,D-endopeptidase (murein5px3p) (periplasm)
   H2O + Two disacharide linked murein units, pentapeptide corsslinked tripeptide (A2pm->A2pm) (middle of chain) => Two linked disacharide pentapeptide and tripeptide murein units (uncrosslinked, middle of chain)  (periplasm)
   Genes: WP_061255112.1 or WP_061257653.1 or WP_061257830.1 or WP_082777232.1

24. Murein lytic transglycosylase (murein4p3p) (periplasm)
   Two linked disacharide tetrapeptide and tripeptide murein units (uncrosslinked, middle of chain) => N-Acetyl-D-glucosamine(anhydrous)N-Acetylmuramyl-tripeptide + N-Acetyl-D-glucosamine(anhydrous)N-Acetylmuramyl-tetrapeptide  (periplasm)
   Genes: WP_082776847.1

25. N-Acetyl-D-glucosamine(anhydrous)N-Acetylmuramyl-tripeptide amidase (periplasm)
   N-Acetyl-D-glucosamine(anhydrous)N-Acetylmuramyl-tripeptide + H2O => L-alanine-D-glutamate-meso-2,6-diaminoheptanedioate + N-Acetyl-D-glucosamine(anhydrous)N-Acetylmuramic acid  (periplasm)
   Genes: WP_061256671.1

26. Tripeptide (LalaDgluMdap) transport via ABC system (periplasm)
   ATP [cytosol] + H2O [cytosol] + L-alanine-D-glutamate-meso-2,6-diaminoheptanedioate [periplasm] => L-alanine-D-glutamate-meso-2,6-diaminoheptanedioate [cytosol] + ADP [cytosol] + H+ [cytosol] + Phosphate [cytosol]
   Genes: WP_061255653.1 and WP_061258271.1 and WP_061260769.1 and WP_061260915.1 and WP_061261434.1

Genes: WP_061255653.1, WP_061258271.1, WP_061260769.1, WP_061260915.1, WP_061261434.1, WP_061255607.1, WP_061259205.1, WP_061260763.1, WP_061256671.1, WP_061261442.1, WP_061253712.1, WP_082776471.1, WP_061253327.1, WP_061257625.1, WP_061254777.1, WP_061258704.1, WP_063819015.1, WP_082776778.1, WP_061255112.1, WP_061257653.1, WP_061257830.1, WP_082777232.1, WP_082776847.1